Threonine and Lysine Metabolism in Actinopolyspora mortivallis DSM 44261 HS 1
Subsystem of EMBL GEMs Actinopolyspora mortivallis DSM 44261 HS 1, a genome-scale metabolic model of Actinopolyspora mortivallis DSM 44261 HS 1. It holds 13 reactions and 21 genes.
The model file names no subsystems; reactions are grouped by the subsystem or pathway that their identifiers have in BiGG, VMH, KEGG or MetaCyc, so a group may be only a fragment of its pathway.

- L-Aspartate + ATP ⇌ 4-Phospho-L-aspartate + ADP in the cytosol. Aspartate kinase (EC 2.7.2.4), encoded by WP_026449352.1.
- L-Aspartate 4-semialdehyde + Nicotinamide adenine dinucleotide phosphate + Phosphate ⇌ 4-Phospho-L-aspartate + H+ + Nicotinamide adenine dinucleotide phosphate - reduced in the cytosol. Aspartate-semialdehyde dehydrogenase (EC 1.2.1.11), encoded by WP_026449351.1.
- L-Allo-threonine + Nicotinamide adenine dinucleotide phosphate ⇌ L-2-Amino-3-oxobutanoate + H+ + Nicotinamide adenine dinucleotide phosphate - reduced in the cytosol. L-allo-threonine dehydrogenase (EC 1.1.1.381), encoded by WP_019855904.1 or WP_084791977.1.
- L-Homoserine + Nicotinamide adenine dinucleotide phosphate ⇌ L-Aspartate 4-semialdehyde + H+ + Nicotinamide adenine dinucleotide phosphate - reduced in the cytosol. Homoserine dehydrogenase (NADPH) (EC 1.1.1.3), encoded by WP_019855238.1.
- L-Aspartate 4-semialdehyde + Pyruvate → 2,3-Dihydrodipicolinate + H+ + 2 H2O in the cytosol. Dihydrodipicolinate synthase, encoded by WP_019853318.1 or WP_033401530.1.
- 2,3-Dihydrodipicolinate + H+ + Nicotinamide adenine dinucleotide phosphate - reduced → Nicotinamide adenine dinucleotide phosphate + 2,3,4,5-Tetrahydrodipicolinate in the cytosol. Dihydrodipicolinate reductase (NADPH) (EC 1.3.1.26), encoded by WP_019854773.1.
- H2O + Succinyl-CoA + 2,3,4,5-Tetrahydrodipicolinate → Coenzyme A + N-Succinyl-2-L-amino-6-oxoheptanedioate in the cytosol. Tetrahydrodipicolinate succinylase (EC 2.3.1.117), encoded by WP_019853214.1.
- 2-Oxoglutarate + N-Succinyl-LL-2,6-diaminoheptanedioate ⇌ L-Glutamate + N-Succinyl-2-L-amino-6-oxoheptanedioate in the cytosol. Succinyldiaminopimelate transaminase (EC 2.6.1.17), encoded by WP_019852649.1 or WP_026448822.1.
- ATP + L-Homoserine → ADP + H+ + O-Phospho-L-homoserine in the cytosol. Homoserine kinase (EC 2.7.1.39), encoded by WP_019855236.1.
- H2O + O-Phospho-L-homoserine → Phosphate + L-Threonine in the cytosol. Threonine synthase (EC 4.2.3.1), encoded by WP_019853208.1 or WP_019855052.1 or WP_019855237.1.
- H2O + N-Succinyl-LL-2,6-diaminoheptanedioate → LL-2,6-Diaminoheptanedioate + Succinate in the cytosol. Succinyl-diaminopimelate desuccinylase (EC 3.5.1.18), encoded by WP_019853836.1 or WP_019856283.1 or WP_084792291.1.
- LL-2,6-Diaminoheptanedioate ⇌ Meso-2,6-Diaminoheptanedioate in the cytosol. Diaminopimelate epimerase (EC 5.1.1.7), encoded by WP_019853094.1 or WP_019853509.1.
- Meso-2,6-Diaminoheptanedioate + H+ → CO2 + L-Lysine in the cytosol. Diaminopimelate decarboxylase (EC 4.1.1.20), encoded by WP_019855239.1.